Propanoate degradation in Nocardia stercoris

Class: Organic acid metabolism. Proteins placed by automatic annotation (unreviewed entries).

Member: aconitate hydratase (EC 4.2.1.3); 2-methylisocitrate dehydratase (EC 4.2.1.99). Genes: acnA (EBN03_22075, A0A3M2KXU1)
  citrate = D-threo-isocitrate [RHEA:10336]
  (2S,3R)-3-hydroxybutane-1,2,3-tricarboxylate = 2-methyl-cis-aconitate + H2O [RHEA:17941]
Member: 2-methylisocitrate dehydratase (EC 4.2.1.99). Genes: leuC (EBN03_04460, A0A3M2LEL3)
  (2S,3R)-3-hydroxybutane-1,2,3-tricarboxylate = 2-methyl-cis-aconitate + H2O [RHEA:17941]
